One subsystem of EMBL GEMs Streptomyces griseoruber NRRL B 1818, a genome-scale metabolic model of Streptomyces griseoruber NRRL B 1818: 4 reactions and 4 genes.
The model file names no subsystems; reactions are grouped by the subsystem or pathway that their identifiers have in BiGG, VMH, KEGG or MetaCyc, so a group may be only a fragment of its pathway.

1. Glycerate kinase, EC 2.7.1.31
   ATP + (R)-Glycerate → 3-Phospho-D-glycerate + ADP + H+  (cytosol)
   Genes: WP_055638322.1

2. Glycolate dehydrogenase (NAD), EC 1.1.1.79
   Glyoxylate + H+ + Nicotinamide adenine dinucleotide - reduced → Glycolate + Nicotinamide adenine dinucleotide  (cytosol)
   Genes: WP_055634139.1 or WP_055635945.1 or WP_055635953.1

3. Glycolate dehydrogenase (NADP), EC 1.1.1.79
   Glyoxylate + H+ + Nicotinamide adenine dinucleotide phosphate - reduced → Glycolate + Nicotinamide adenine dinucleotide phosphate  (cytosol)
   Genes: WP_055635945.1 or WP_055635953.1

4. OXACOAL, EC 6.2.1.8
   ATP + Coenzyme A + Oxalate → AMP + Oxalyl-CoA + Diphosphate  (cytosol)

Genes: WP_055638322.1, WP_055634139.1, WP_055635945.1, WP_055635953.1

Subsystem: Glyoxylate Metabolism